1-deoxy-D-xylulose 5-phosphate biosynthesis in Rhizobium altiplani

Class: Metabolic intermediate biosynthesis. Proteins placed by automatic annotation (unreviewed entries).

Sub-pathway: 1-deoxy-D-xylulose 5-phosphate from D-glyceraldehyde 3-phosphate and pyruvate
Step 1 of 1: 1-deoxy-D-xylulose-5-phosphate synthase (EC 2.2.1.7). Genes: dxs (AS026_04525, A0A109JPK6)
  D-glyceraldehyde 3-phosphate + pyruvate + H(+) = 1-deoxy-D-xylulose 5-phosphate + CO2 [RHEA:12605]
